# Histidine metabolism - Pseudomonas nanhaiensis
KEGG pathway pnn00340
Organism: Pseudomonas nanhaiensis (Prokaryotes > Bacteria > other Gammaproteobacteria > Halopseudomonas)
Genes are placed on KEGG's reference pathway by orthology. The organism may not use every step.
Only part of this genome's gene assignments is listed here.
Class: Metabolism > Amino acid metabolism

## Histidine biosynthesis, PRPP => histidine (module M00026, complete in this genome)
1. 5-Phospho-alpha-D-ribose 1-diphosphate <=> 1-(5-Phospho-D-ribosyl)-ATP. 1-(5-Phospho-D-ribosyl)-ATP + Diphosphate <=> ATP + 5-Phospho-alpha-D-ribose 1-diphosphate (R01071, EC 2.4.2.17). Catalysed by ATP phosphoribosyltransferase: KEM63_13605.
2. 1-(5-Phospho-D-ribosyl)-ATP => Phosphoribosyl-AMP. 1-(5-Phospho-D-ribosyl)-ATP + H2O <=> Phosphoribosyl-AMP + Diphosphate (R04035, EC 3.6.1.31). Catalysed by phosphoribosyl-ATP pyrophosphohydrolase: KEM63_15680.
3. Phosphoribosyl-AMP => 5-(5-Phospho-D-ribosylaminoformimino)-1-(5-phosphoribosyl)-imidazole-4-carboxamide. Phosphoribosyl-AMP + H2O <=> 5-(5-Phospho-D-ribosylaminoformimino)-1-(5-phosphoribosyl)-imidazole-4-carboxamide (R04037, EC 3.5.4.19). Catalysed by phosphoribosyl-AMP cyclohydrolase: hisI (KEM63_15675).
4. 5-(5-Phospho-D-ribosylaminoformimino)-1-(5-phosphoribosyl)-imidazole-4-carboxamide <=> N-(5'-Phospho-D-1'-ribulosylformimino)-5-amino-1-(5''-phospho-D-ribosyl)-4-imidazolecarboxamide (R04640, EC 5.3.1.16). Catalysed by phosphoribosylformimino-5-aminoimidazole carboxamide ribotide isomerase: hisA (KEM63_01095).
5. N-(5'-Phospho-D-1'-ribulosylformimino)-5-amino-1-(5''-phospho-D-ribosyl)-4-imidazolecarboxamide => D-erythro-1-(Imidazol-4-yl)glycerol 3-phosphate. N-(5'-Phospho-D-1'-ribulosylformimino)-5-amino-1-(5''-phospho-D-ribosyl)-4-imidazolecarboxamide + L-Glutamine <=> D-erythro-1-(Imidazol-4-yl)glycerol 3-phosphate + 1-(5'-Phosphoribosyl)-5-amino-4-imidazolecarboxamide + L-Glutamate (R04558, EC 4.3.2.10). Catalysed by imidazole glycerol-phosphate synthase subunit HisF: hisF (KEM63_01090); imidazole glycerol-phosphate synthase subunit HisH: hisH (KEM63_01100).
6. D-erythro-1-(Imidazol-4-yl)glycerol 3-phosphate => 3-(Imidazol-4-yl)-2-oxopropyl phosphate. D-erythro-1-(Imidazol-4-yl)glycerol 3-phosphate <=> 3-(Imidazol-4-yl)-2-oxopropyl phosphate + H2O (R03457, EC 4.2.1.19). Catalysed by imidazoleglycerol-phosphate dehydratase: hisB (KEM63_01105).
7. 3-(Imidazol-4-yl)-2-oxopropyl phosphate <=> L-Histidinol phosphate. L-Histidinol phosphate + 2-Oxoglutarate <=> 3-(Imidazol-4-yl)-2-oxopropyl phosphate + L-Glutamate (R03243, EC 2.6.1.9). Catalysed by histidinol-phosphate aminotransferase: KEM63_10940, KEM63_13595.
8. L-Histidinol phosphate => L-Histidinol. Reaction R03013.
9. L-Histidinol => L-Histidinal. L-Histidinol + NAD+ <=> L-Histidinal + NADH + H+ (R03012, EC 1.1.1.23). Catalysed by histidinol dehydrogenase: hisD (KEM63_13600).
10. L-Histidinal => L-Histidine. L-Histidinal + H2O + NAD+ <=> L-Histidine + NADH + H+ (R01163, EC 1.1.1.23). Catalysed by histidinol dehydrogenase: hisD.

## Further reactions
* L-Glutamate + L-Cysteine => gamma-L-Glutamyl-L-cysteine. ATP + L-Glutamate + L-Cysteine <=> ADP + Orthophosphate + gamma-L-Glutamyl-L-cysteine (R00894, EC 6.3.2.2). Catalysed by glutamate---cysteine ligase: KEM63_15875.
* L-Histidine => Hercynine. L-Histidine + 3 S-Adenosyl-L-methionine + H+ <=> Hercynine + 3 S-Adenosyl-L-homocysteine (R01169, EC 2.1.1.44). Catalysed by L-histidine Nalpha-methyltransferase: egtD (KEM63_13705).
* Imidazole-4-acetaldehyde => Imidazole-4-acetate. Imidazole-4-acetaldehyde + NAD+ + H2O <=> Imidazole-4-acetate + NADH + H+ (R04065, EC 1.2.1.3). Catalysed by aldehyde dehydrogenase (NAD+): KEM63_07855.

## Modules complete in this genome
* Histidine biosynthesis, PRPP => histidine (M00026)
